Relaxin signaling pathway - Myotis lucifugus (little brown bat)
KEGG pathway mlf04926
Organism: Myotis lucifugus (little brown bat) (Eukaryotes > Animals > Mammals > Chiroptera)
Genes are placed on KEGG's reference pathway by orthology. The organism may not use every step.
Class: Organismal Systems > Endocrine system

Human relaxin-2 ("relaxin"), originally identified as a peptidic hormone of pregnancy, is now known to exert a range of pleiotropic effects including vasodilatory, anti-fibrotic and angiogenic effects in both males and females. It belongs to the so-called relaxin peptide family which includes the insulin-like peptides INSL3 and INSL5, and relaxin-3 (H3) as well as relaxin. INSL3 has clearly defined specialist roles in male and female reproduction, relaxin-3 is primarily a neuropeptide involved in stress and metabolic control, and INSL5 is widely distributed particularly in the gastrointestinal tract. These members of relaxin peptide family exert such effects binding to different kinds of receptors, classified as relaxin family peptide (RXFP) receptors: RXFP1, RXFP2, RXFP3, and RXFP4. These G protein-coupled receptors predominantly bind relaxin, INSL3, relaxin-3, and INSL-5, respectively. RXFP1 activates a wide spectrum of signaling pathways to generate second messengers that include cAMP and nitric oxide, whereas RXFP2 activates a subset of these pathways. Both RXFP3 and RXFP4 inhibit cAMP production, and RXFP3 activate MAP kinases.

[Interactions and regulation (reference wiring, genes placed by orthology)]
102426925 [RLN1_2] activates RXFP1.
RXFP1 binds 102438598 [GNAO], GNAS/102433989 [GNAS] and GNAI2/GNAI3/102429580 [GNAI].
102438598 [GNAO] inhibits ADCY5.
102438598 [GNAO] binds GNB1 group (GNB1, GNB2, GNB3, GNB4, GNB5, GNG2, GNG5, GNG7, GNG12, GNG14, GNG13, GNGT2, 102422498 [GNG10], 106697041 [GNG10], 102432910 [GNG11], 102432692 [GNGT1]).
ADCY5 activates 3',5'-Cyclic AMP.
3',5'-Cyclic AMP activates PRKACA/PRKACB.
PRKACA/PRKACB activates CREB1 group (CREB1, ATF2, ATF4, CREB3L1, CREB3L3, CREB3, CREB3L2, CREB3L4, CREB5, ATF6B) and NFKBIA by phosphorylation.
CREB1 group induces expression of VEGFA group (VEGFA, VEGFB, VEGFD, VEGFC).
NFKBIA dissociates from NFKB1/RELA.
NFKB1/RELA induces expression of VEGFA group, NOS2 and MMP2/MMP9.
GNB1 group activates PIK3CD group (PIK3CD, PIK3CA, PIK3CB, PIK3R3, PIK3R1, PIK3R2, 102419324 [PIK3R1_2_3], 102441522 [PIK3R1_2_3]).
PIK3CD group activates Phosphatidylinositol-3,4,5-trisphosphate.
PIK3CD group indirectly activates RAF1.
Phosphatidylinositol-3,4,5-trisphosphate activates AKT3/AKT2/102443279 [AKT].
AKT3/AKT2/102443279 [AKT] activates NOS3 by phosphorylation.
NOS3 activates Nitric oxide.
Nitric oxide indirectly induces expression of 102426724 [MMP1]/102432629 [MMP1], MMP9 and MMP2.
Nitric oxide inhibits SMAD2.
SMAD2 induces expression of ACTA2 and COL1A2 group (COL1A2, COL1A1, COL3A1, COL4A4, COL4A5, COL4A6, COL4A1, COL4A2, COL4A3).
RAF1 activates MAP2K1/MAP2K2 by phosphorylation.
MAP2K1/MAP2K2 activates MAPK1/MAPK3 by phosphorylation.
MAPK1/MAPK3 indirectly induces expression of VEGFA group, MMP2/MMP9 and NOS1.
GNAS/102433989 [GNAS] activates ADCY5.
GNAS/102433989 [GNAS] binds GNB1 group.
GNAI2/GNAI3/102429580 [GNAI] binds GNB1 group.
MMP2 activates EDN1.
EDN1 activates EDNRB.
EDNRB binds 102438598 [GNAO] and GNAI2/GNAI3/102429580 [GNAI].
MMP9 activates EDN1.
NOS1 activates Nitric oxide.
NOS2 activates Nitric oxide.
TGFB1 activates the complex of TGFBR1 + TGFBR2.
The complex of TGFBR1 + TGFBR2 activates SMAD2.
102426925 [RLN1_2] activates RXFP2.
RXFP2 binds 102438598 [GNAO] and GNAS/102433989 [GNAS].
102438598 [GNAO] inhibits ADCY2 group (ADCY2, ADCY3, ADCY4, ADCY5, ADCY6, ADCY8, ADCY9).
ADCY2 group activates 3',5'-Cyclic AMP.
GNAS/102433989 [GNAS] activates ADCY2 group.
INSL3 activates RXFP2.
RXFP3 binds 102438598 [GNAO], GNAI2/GNAI3/102429580 [GNAI] and ARRB2/ARRB1.
RXFP3 indirectly activates EGFR.
GNB1 group activates PLCB1 group (PLCB1, PLCB2, PLCB3, PLCB4, 102432706 [PLCB]).
PLCB1 group indirectly activates PRKCA.
PRKCA indirectly activates NFKBIA.
PRKCA activates MAP2K4/MAP2K7 and KRAS/NRAS.
KRAS/NRAS activates RAF1.
MAPK1/MAPK3 activates JUN/FOS.
MAP2K4/MAP2K7 activates MAPK14/102438914 [P38] and MAPK9/MAPK8/MAPK10 by phosphorylation.
MAPK9/MAPK8/MAPK10 activates JUN/FOS by phosphorylation.
MAPK14/102438914 [P38] activates JUN/FOS by phosphorylation.
PIK3CD group activates SRC.
SRC activates SHC1/SHC3/SHC4.
SHC1/SHC3/SHC4 activates SOS2/SOS1.
SOS2/SOS1 activates KRAS/NRAS.
GNAI2/GNAI3/102429580 [GNAI] inhibits ADCY2 group.
EGFR activates GRB2.
GRB2 activates SHC1/SHC3/SHC4.
RXFP4 binds 102438598 [GNAO], GNAI2/GNAI3/102429580 [GNAI] and GNA15.
GNA15 activates PLCB1 group.
PLCB1 group activates D-myo-Inositol 1,4,5-trisphosphate and Diacylglycerol.

[Genes]
PIK3CD (102422649): LOW QUALITY PROTEIN: phosphatidylinositol 4,5-bisphosphate 3-kinase catalytic subunit delta isoform [K00922; EC 2.7.1.153]
PIK3CA (102433534): phosphatidylinositol 4,5-bisphosphate 3-kinase catalytic subunit alpha isoform isoform X1 [K00922; EC 2.7.1.153]
PIK3CB (102441064): phosphatidylinositol 4,5-bisphosphate 3-kinase catalytic subunit beta isoform isoform X1 [K00922; EC 2.7.1.153]
102426724: interstitial collagenase [K01388; EC 3.4.24.7]
102432629: LOW QUALITY PROTEIN: interstitial collagenase-like [K01388; EC 3.4.24.7]
MMP2 (102418715): 72 kDa type IV collagenase [K01398; EC 3.4.24.24]
MMP9 (102417294): LOW QUALITY PROTEIN: matrix metalloproteinase-9 [K01403; EC 3.4.24.35]
NFKB1 (102435748): nuclear factor NF-kappa-B p105 subunit isoform X1 [K02580]
102419324: LOW QUALITY PROTEIN: phosphatidylinositol 3-kinase regulatory subunit beta-like [K02649]
PIK3R3 (102426106): phosphatidylinositol 3-kinase regulatory subunit gamma [K02649]
PIK3R1 (102427890): phosphatidylinositol 3-kinase regulatory subunit alpha isoform X2 [K02649]
PIK3R2 (102429230): phosphatidylinositol 3-kinase regulatory subunit beta [K02649]
102441522: LOW QUALITY PROTEIN: phosphatidylinositol 3-kinase regulatory subunit beta-like [K02649]
PRKCA (102438932): protein kinase C alpha type isoform X2 [K02677; EC 2.7.11.13]
SOS2 (102437531): son of sevenless homolog 2 isoform X1 [K03099]
SOS1 (102442926): son of sevenless homolog 1 [K03099]
EDNRB (102436123): endothelin receptor type B [K04198]
RXFP1 (102439583): relaxin family peptide receptor 1 [K04306]
RXFP2 (102423859): relaxin family peptide receptor 2 [K04307]
PRKACA (102417960): LOW QUALITY PROTEIN: cAMP-dependent protein kinase catalytic subunit alpha [K04345; EC 2.7.11.11]
PRKACB (102437773): cAMP-dependent protein kinase catalytic subunit beta isoform X1 [K04345; EC 2.7.11.11]
GNG12 (102428066): guanine nucleotide-binding protein G(I)/G(S)/G(O) subunit gamma-12 [K04347]
GNG14 (102432599): putative guanine nucleotide-binding protein G(I)/G(S)/G(O) subunit gamma-14 [K04347]
EGFR (102435209): epidermal growth factor receptor [K04361; EC 2.7.10.1]
GRB2 (102421027): growth factor receptor-bound protein 2 isoform X1 [K04364]
RAF1 (102434453): RAF proto-oncogene serine/threonine-protein kinase isoform X1 [K04366; EC 2.7.11.1]
MAP2K1 (102417411): dual specificity mitogen-activated protein kinase kinase 1 isoform X2 [K04368; EC 2.7.12.2]
MAP2K2 (102423748): dual specificity mitogen-activated protein kinase kinase 2 [K04369; EC 2.7.12.2]
MAPK1 (102417755): mitogen-activated protein kinase 1 [K04371; EC 2.7.11.24]
MAPK3 (102422236): mitogen-activated protein kinase 3 [K04371; EC 2.7.11.24]
ATF4 (102429560): cyclic AMP-dependent transcription factor ATF-4 [K04374]
FOS (102417433): proto-oncogene c-Fos [K04379]
TGFBR2 (102434274): TGF-beta receptor type-2 [K04388; EC 2.7.11.30]
MAP2K4 (102438357): dual specificity mitogen-activated protein kinase kinase 4 [K04430; EC 2.7.12.2]
MAP2K7 (102429748): dual specificity mitogen-activated protein kinase kinase 7 isoform X1 [K04431; EC 2.7.12.2]
ARRB2 (102420709): beta-arrestin-2 isoform X2 [K04439]
ARRB1 (102429952): beta-arrestin-1 isoform X1 [K04439]
MAPK9 (102418507): mitogen-activated protein kinase 9 isoform X1 [K04440; EC 2.7.11.24]
MAPK8 (102430582): mitogen-activated protein kinase 8 isoform X1 [K04440; EC 2.7.11.24]
MAPK10 (102437455): mitogen-activated protein kinase 10 isoform X1 [K04440; EC 2.7.11.24]
MAPK14 (102437934): mitogen-activated protein kinase 14 isoform X1 [K04441; EC 2.7.11.24]
102438914: mitogen-activated protein kinase 12 [K04441; EC 2.7.11.24]
JUN (102437415): LOW QUALITY PROTEIN: transcription factor AP-1 [K04448]
ATF2 (102418405): cyclic AMP-dependent transcription factor ATF-2 isoform X1 [K04450]
AKT3 (102439923): RAC-gamma serine/threonine-protein kinase isoform X1 [K04456; EC 2.7.11.1]
AKT2 (102443221): RAC-beta serine/threonine-protein kinase [K04456; EC 2.7.11.1]
102443279: leukocyte immunoglobulin-like receptor subfamily A member 6 [K04456; EC 2.7.11.1]
SMAD2 (102429768): mothers against decapentaplegic homolog 2 isoform X1 [K04500]
102438598: guanine nucleotide-binding protein G(o) subunit alpha-like [K04534]
GNB1 (102420431): guanine nucleotide-binding protein G(I)/G(S)/G(T) subunit beta-1 [K04536]
GNB2 (102420482): guanine nucleotide-binding protein G(I)/G(S)/G(T) subunit beta-2 [K04537]
GNB4 (102431535): guanine nucleotide-binding protein subunit beta-4 isoform X1 [K04538]
GNB5 (102420203): guanine nucleotide-binding protein subunit beta-5 [K04539]
GNG5 (102442437): guanine nucleotide-binding protein G(I)/G(S)/G(O) subunit gamma-5 [K04542]
GNG7 (102428001): guanine nucleotide-binding protein G(I)/G(S)/G(O) subunit gamma-7 [K04543]
102422498: guanine nucleotide-binding protein G(I)/G(S)/G(O) subunit gamma-10 [K04545]
106697041: guanine nucleotide-binding protein G(I)/G(S)/G(O) subunit gamma-10 [K04545]
102432910: guanine nucleotide-binding protein G(I)/G(S)/G(O) subunit gamma-11 [K04546]
GNG13 (102431853): guanine nucleotide-binding protein G(I)/G(S)/G(O) subunit gamma-13 [K04547]
102432692: guanine nucleotide-binding protein G(T) subunit gamma-T1 [K04548]
GNGT2 (102420164): guanine nucleotide-binding protein G(I)/G(S)/G(O) subunit gamma-T2 [K04549]
GNAI2 (102427230): guanine nucleotide-binding protein G(i) subunit alpha-2 [K04630]
102429580: guanine nucleotide-binding protein G(i) subunit alpha-1 [K04630]
GNAI3 (102431273): guanine nucleotide-binding protein G(k) subunit alpha [K04630]
GNAS (102428502): guanine nucleotide-binding protein G(s) subunit alpha isoforms short isoform X11 [K04632]
102433989: neuroendocrine secretory protein 55-like [K04632]
GNA15 (102436920): guanine nucleotide-binding protein subunit alpha-15 [K04637]
TGFBR1 (102433176): TGF-beta receptor type-1 [K04674; EC 2.7.11.30]
NFKBIA (102422347): NF-kappa-B inhibitor alpha [K04734]
RELA (102424236): transcription factor p65 [K04735]
VEGFA (102426433): vascular endothelial growth factor A isoform X1 [K05448]
VEGFD (102421161): vascular endothelial growth factor D [K05449]
VEGFC (102438038): vascular endothelial growth factor C [K05449]
SRC (102430207): proto-oncogene tyrosine-protein kinase Src isoform X1 [K05704; EC 2.7.10.2]
PLCB1 (102429686): 1-phosphatidylinositol 4,5-bisphosphate phosphodiesterase beta-1 [K05858; EC 3.1.4.11]
PLCB2 (102432440): LOW QUALITY PROTEIN: 1-phosphatidylinositol 4,5-bisphosphate phosphodiesterase beta-2 [K05858; EC 3.1.4.11]
102432706: 1-phosphatidylinositol 4,5-bisphosphate phosphodiesterase beta-1 [K05858; EC 3.1.4.11]
PLCB3 (102438291): 1-phosphatidylinositol 4,5-bisphosphate phosphodiesterase beta-3 [K05858; EC 3.1.4.11]
PLCB4 (102441813): 1-phosphatidylinositol 4,5-bisphosphate phosphodiesterase beta-4 isoform X2 [K05858; EC 3.1.4.11]
CREB1 (102428529): cyclic AMP-responsive element-binding protein 1 isoform X1 [K05870]
COL1A2 (102434359): collagen alpha-2(I) chain isoform X1 [K06236]
COL1A1 (102440571): collagen alpha-1(I) chain [K06236]
COL4A4 (102416916): collagen alpha-4(IV) chain [K06237]
COL4A5 (102419751): collagen alpha-5(IV) chain isoform X1 [K06237]
COL4A6 (102420284): LOW QUALITY PROTEIN: collagen alpha-6(IV) chain [K06237]
COL4A1 (102428453): LOW QUALITY PROTEIN: collagen alpha-1(IV) chain [K06237]
COL4A2 (102428769): LOW QUALITY PROTEIN: collagen alpha-2(IV) chain [K06237]
COL4A3 (102443143): collagen alpha-3(IV) chain [K06237]
SHC1 (102430334): SHC-transforming protein 1 isoform X2 [K06279]
GNB3 (102428334): guanine nucleotide-binding protein G(I)/G(S)/G(T) subunit beta-3 [K07825]
GNG2 (102441805): guanine nucleotide-binding protein G(I)/G(S)/G(O) subunit gamma-2 [K07826]
KRAS (102431999): GTPase KRas isoform X1 [K07827]
NRAS (102430744): GTPase NRas [K07828]
ADCY2 (102430354): adenylate cyclase type 2 isoform X2 [K08042; EC 4.6.1.1]
ADCY3 (102442682): adenylate cyclase type 3 [K08043; EC 4.6.1.1]
ADCY4 (102417969): adenylate cyclase type 4 isoform X1 [K08044; EC 4.6.1.1]
ADCY5 (102425254): LOW QUALITY PROTEIN: adenylate cyclase type 5 [K08045; EC 4.6.1.1]
ADCY6 (102433159): LOW QUALITY PROTEIN: adenylate cyclase type 6 [K08046; EC 4.6.1.1]
ADCY8 (102423495): adenylate cyclase type 8 isoform X1 [K08048; EC 4.6.1.1]
ADCY9 (102422477): adenylate cyclase type 9 isoform X1 [K08049; EC 4.6.1.1]
RXFP3 (102416973): relaxin family peptide receptor 3 [K08397]
RXFP4 (102418903): relaxin family peptide receptor 4 [K08398]
CREB5 (102439961): cyclic AMP-responsive element-binding protein 5 isoform X1 [K09047]
CREB3L1 (102416978): cyclic AMP-responsive element-binding protein 3-like protein 1 isoform X2 [K09048]
CREB3L3 (102421849): cyclic AMP-responsive element-binding protein 3-like protein 3 isoform X1 [K09048]
CREB3 (102427186): cyclic AMP-responsive element-binding protein 3 [K09048]
CREB3L2 (102431250): cyclic AMP-responsive element-binding protein 3-like protein 2 [K09048]
CREB3L4 (102443216): cyclic AMP-responsive element-binding protein 3-like protein 4 isoform X1 [K09048]
ATF6B (102428756): cyclic AMP-dependent transcription factor ATF-6 beta [K09049]
ACTA2 (102425464): actin, aortic smooth muscle [K12313]
NOS1 (102433074): nitric oxide synthase, brain [K13240; EC 1.14.13.39]
NOS2 (102424107): LOW QUALITY PROTEIN: nitric oxide synthase, inducible [K13241; EC 1.14.13.39]
NOS3 (102436714): nitric oxide synthase, endothelial [K13242; EC 1.14.13.39]
TGFB1 (102435068): transforming growth factor beta-1 [K13375]
EDN1 (102429917): endothelin-1 [K16366]
VEGFB (102438597): vascular endothelial growth factor B isoform X1 [K16858]
SHC3 (102435382): LOW QUALITY PROTEIN: SHC-transforming protein 3 [K17448]
SHC4 (102431548): LOW QUALITY PROTEIN: SHC-transforming protein 4 [K17449]
COL3A1 (102437005): collagen alpha-1(III) chain [K19720]
102426925: relaxin 1/2 [K21998]
INSL3 (102428679): insulin-like 3 [K21999]
